KBase model GCF_000025665.1: Glycine, serine and threonine metabolism
Organism: Aciduliprofundum boonei T469
14 reactions and 21 genes.
The model file names no subsystems; reactions are grouped by the subsystem or pathway that their identifiers have in BiGG, VMH, KEGG or MetaCyc, so a group may be only a fragment of its pathway.

- ATP + Glycerate <-> ADP + H+ + 3-Phosphoglycerate in the cytosol. ATP:(R)-glycerate 3-phosphotransferase (EC 2.7.1.31), encoded by ABOO_RS03025. KEGG R01514.
- NAD + 3-Phosphoglycerate <-> NADH + H+ + 3-Phosphonooxypyruvate in the cytosol. 3-Phospho-D-glycerate:NAD+ 2-oxidoreductase (EC 1.1.1.95), encoded by ABOO_RS07170 and ABOO_RS07065 and ABOO_RS02675 and ABOO_RS00280 and ABOO_RS02840. KEGG R01513.
- H2O + O2 + Sarcosine -> H2O2 + Glycine + Formaldehyde in the cytosol. Sarcosine:oxygen oxidoreductase (demethylating) (EC 1.5.3.1), encoded by ABOO_RS07745 and ABOO_RS00455 and ABOO_RS00470. KEGG R00610.
- H2O + Glycine + 5-10-Methylenetetrahydrofolate <-> L-Serine + Tetrahydrofolate in the cytosol. 5,10-Methylenetetrahydrofolate:glycine hydroxymethyltransferase (EC 2.1.2.1), encoded by ABOO_RS03185 and glyA. KEGG R00945.
- L-Serine <-> NH3 + Pyruvate in the cytosol. L-serine ammonia-lyase (EC 4.2.1.13, 4.3.1.17, 4.3.1.19), encoded by sdaAA and sdaAB. KEGG R00220.
- L-Serine + Indoleglycerol phosphate -> H2O + L-Tryptophan + Glyceraldehyde3-phosphate in the cytosol. L-serine hydro-lyase [adding 1-C-(indol-3-yl)glycerol 3-phosphate; L-tryptophan and glyceraldehyde-3-phosphate-forming] (EC 4.2.1.20), no gene assigned. KEGG R02722.
- Tetrahydrofolate + S-Aminomethyldihydrolipoylprotein -> NH3 + 5-10-Methylenetetrahydrofolate + Dihydrolipolprotein in the cytosol. S-aminomethyldihydrolipoylprotein:(6S)-tetrahydrofolate aminomethyltransferase (ammonia-forming) (EC 2.1.2.10), encoded by gcvT and gcvH. KEGG R04125.
- NAD + Dihydrolipolprotein <-> NADH + H+ + Lipoylprotein in the cytosol. dihydrolipoylprotein:NAD+ oxidoreductase (EC 1.8.1.4), encoded by ABOO_RS02500 or gcvH or (gcvH and gcvPB and gcvPA). KEGG R03815.
- Glycine + H+ + Lipoylprotein -> CO2 + S-Aminomethyldihydrolipoylprotein in the cytosol. glycine:lipoylprotein oxidoreductase (decarboxylating and acceptor-aminomethylating) (EC 1.4.4.2), encoded by gcvPB or gcvPA. KEGG R03425.
- Acetyl-CoA + Glycine <-> CoA + L-2-Amino-acetoacetate in the cytosol. Acetyl-CoA:glycine C-acetyltransferase (EC 2.3.1.29), encoded by ABOO_RS03655. KEGG R00371.
- NAD + L-Threonine <-> NADH + H+ + L-2-Amino-acetoacetate in the cytosol. L-Threonine:NAD+ oxidoreductase (EC 1.1.1.103), encoded by ABOO_RS03660. KEGG R01465.
- H2O + O-Phospho-L-homoserine -> Phosphate + L-Threonine in the cytosol. O-phospho-L-homoserine phosphate-lyase (adding water;L-threonine-forming) (EC 4.2.3.1, 4.2.99.2), encoded by ABOO_RS03180. KEGG R01466.
- ATP + L-Aspartate -> ADP + 4-Phospho-L-aspartate in the cytosol. ATP:L-aspartate 4-phosphotransferase (EC 2.7.2.4), no gene assigned. KEGG R00480.
- NADPH + H+ + 4-Phospho-L-aspartate -> NADP + Phosphate + L-Aspartate4-semialdehyde in the cytosol. L-Aspartate-4-semialdehyde:NADP+ oxidoreductase (phosphorylating) (EC 1.2.1.11), no gene assigned. KEGG R02291.

Genes: sdaAA, sdaAB, ABOO_RS02500, gcvH, gcvPB, gcvPA, ABOO_RS03025, ABOO_RS03185, glyA, ABOO_RS07745, ABOO_RS00455, ABOO_RS00470, ABOO_RS03180, ABOO_RS07170, ABOO_RS07065, ABOO_RS02675, ABOO_RS00280, ABOO_RS02840, gcvT, ABOO_RS03660, ABOO_RS03655